Chloroalkane and chloroalkene degradation - Ignatzschineria rhizosphaerae
KEGG pathway ign00625
Organism: Ignatzschineria rhizosphaerae (Prokaryotes > Bacteria > other Gammaproteobacteria > Ignatzschineria)
Projected from a reference pathway through KEGG orthologs, so not all of it need apply to this organism.
Only part of this genome's gene assignments is listed here.
Class: Metabolism > Xenobiotics biodegradation and metabolism

[Reactions]
- trans-3-Chloro-2-propene-1-ol => trans-3-Chloroallyl aldehyde. trans-3-Chloro-2-propene-1-ol + NAD+ <=> trans-3-Chloroallyl aldehyde + NADH + H+ (R05233, EC 1.1.1.1). Catalysed by alcohol dehydrogenase, propanol-preferring: adhP (MMG00_09450); alcohol dehydrogenase: yiaY (MMG00_09200).
- cis-3-Chloro-2-propene-1-ol => cis-3-Chloroallyl aldehyde. cis-3-Chloro-2-propene-1-ol + NAD+ <=> cis-3-Chloroallyl aldehyde + NADH + H+ (R05234, EC 1.1.1.1). Catalysed by alcohol dehydrogenase, propanol-preferring: adhP; alcohol dehydrogenase: yiaY.
